Phospholipid metabolism in Plesiocystis pacifica SIR-1

Class: Lipid metabolism. Proteins placed by automatic annotation (unreviewed entries).

Member: acyl phosphate:glycerol-3-phosphate acyltransferase (EC 2.3.1.275). Genes: plsY (PPSIR1_32662, A6G5R8)
  an acyl phosphate + sn-glycerol 3-phosphate = a 1-acyl-sn-glycero-3-phosphate + phosphate [RHEA:34075]
Member: phosphate acyltransferase (EC 2.3.1.274). Genes: plsX (PPSIR1_09885, A6G9T7)
  a fatty acyl-[ACP] + phosphate = an acyl phosphate + holo-[ACP] [RHEA:42292]
